Prephenate biosynthesis in Acinetobacter indicus CIP 110367

Class: Metabolic intermediate biosynthesis. Proteins placed by automatic annotation (unreviewed entries).

Sub-pathway: prephenate from chorismate
Step 1 of 1: chorismate mutase (EC 5.4.99.5); prephenate dehydratase (EC 4.2.1.51). Genes: P253_01209 (V2VLN0)
  chorismate = prephenate [RHEA:13897]
  prephenate + H(+) = 3-phenylpyruvate + CO2 + H2O [RHEA:21648]
